Glycolysis in Thermospira aquatica F1F22

Genome GCF_023525255.1 (Spirochaetota); 13 of 18 orthologous groups present.

- Pgi, Glucose-6-phosphate isomerase (COG0166; EC 5.3.1.9): KDW03_RS02215 (WP_271435771.1, 550 aa)
- OxdD, Oxalate decarboxylase/archaeal phosphoglucose isomerase (COG2140; EC 5.3.1.9): KDW03_RS08315 (WP_271434620.1, 114 aa)
- PfkA, 6-phosphofructokinase, ATP- or PPi-dependent (COG0205; EC 2.7.1.11;EC 2.7.1.90): KDW03_RS03430 (WP_271436002.1, 465 aa), KDW03_RS08145 (WP_271434587.1, 350 aa), KDW03_RS11345 (WP_271435189.1, 587 aa)
- RbsK, 6-phosphofructokinase, ribokinase family (COG0524; EC 2.7.1.11): KDW03_RS01090 (WP_271435560.1, 321 aa), KDW03_RS03670 (WP_271436047.1, 301 aa), KDW03_RS04565 (WP_271436212.1, 305 aa)
- Fba, Fructose bisphosphate aldolase, class II (COG0191; EC 4.1.2.13): KDW03_RS11265 (WP_271435174.1, 334 aa)
- TpiA, Triosephosphate isomerase (COG0149; EC 5.3.1.1): KDW03_RS02310 (WP_271435789.1, 250 aa)
- GapA, Glyceraldehyde-3-phosphate dehydrogenase (COG0057; EC 1.2.1.12): KDW03_RS04100 (WP_271436127.1, 355 aa)
- Pgk, 3-phosphoglycerate kinase (COG0126; EC 2.7.2.3): KDW03_RS02315 (WP_271435790.1, 422 aa)
- GpmA, Phosphoglycerate mutase, BPG-dependent (COG0588; EC 5.4.2.11): KDW03_RS09280 (WP_271434803.1, 221 aa)
- GpmI, Phosphoglycerate mutase, BPG-independent (COG0696; EC 5.4.2.12): KDW03_RS09275 (WP_271434802.1, 540 aa)
- ApgM, Phosphoglycerate mutase, BPG-independent, archaeal type (COG3635; EC 5.4.2.12): KDW03_RS01365 (WP_271435611.1, 405 aa)
- Eno, Enolase (COG0148; EC 4.2.1.11): KDW03_RS09760 (WP_271434890.1, 434 aa)
- PykF, Pyruvate kinase (COG0469; EC 2.7.1.40): KDW03_RS11870 (WP_271435288.1, 483 aa)
Not found in this genome: Glk (COG0837), Hxk (COG5026), Pfk2 (COG4809), Fba1 (COG3588), FbaB (COG1830)
